CTP biosynthesis via de novo pathway in Natronosporangium hydrolyticum

Class: Pyrimidine metabolism. Proteins placed by automatic annotation (unreviewed entries).

Sub-pathway: UDP from UMP (UMPK route)
Step 1 of 1: UMP kinase (EC 2.7.4.22). Genes: pyrH (JQS43_18165, A0A895YG38)
  UMP + ATP = UDP + ADP [RHEA:24400]

Sub-pathway: CTP from UDP
Step 2 of 2: CTP synthase (glutamine hydrolyzing) (EC 6.3.4.2). Genes: pyrG (JQS43_12775, A0A895Y5A5)
  UTP + L-glutamine + ATP + H2O = CTP + L-glutamate + ADP + phosphate + 2 H(+) [RHEA:26426]
  L-glutamine + H2O = L-glutamate + NH4(+) [RHEA:15889]
  UTP + NH4(+) + ATP = CTP + ADP + phosphate + 2 H(+) [RHEA:16597]
